Urate degradation in Devosia aurantiaca

Class: Purine metabolism. Proteins placed by automatic annotation (unreviewed entries).

Other members. Genes: puuE (G5575_11980, A0A6M1SP12)
